Thiamine diphosphate biosynthesis in Brevirhabdus pacifica

Class: Cofactor biosynthesis. Proteins placed by automatic annotation (unreviewed entries).

Member: phosphomethylpyrimidine synthase (EC 4.1.99.17). Genes: thiC (BV394_04070, A0A1U7DGI5)
  5-amino-1-(5-phospho-beta-D-ribosyl)imidazole + S-adenosyl-L-methionine = 4-amino-2-methyl-5-(phosphooxymethyl)pyrimidine + CO + 5'-deoxyadenosine + formate + L-methionine + 3 H(+) [RHEA:24840]
Member: thiazole synthase (EC 2.8.1.10). Genes: thiG (BV394_14480, A0A1U7DLA6)
  [ThiS sulfur-carrier protein]-C-terminal-Gly-aminoethanethioate + 2-iminoacetate + 1-deoxy-D-xylulose 5-phosphate = [ThiS sulfur-carrier protein]-C-terminal Gly-Gly + 2-[(2R,5Z)-2-carboxy-4-methylthiazol-5(2H)-ylidene]ethyl phosphate + 2 H2O + H(+) [RHEA:26297]
Member: aminopyrimidine aminohydrolase (EC 3.5.99.2). Genes: BV394_14460 (A0A1U7DL84)
  4-amino-5-aminomethyl-2-methylpyrimidine + H2O = 4-amino-5-hydroxymethyl-2-methylpyrimidine + NH4(+) [RHEA:31799]
  thiamine + H2O = 5-(2-hydroxyethyl)-4-methylthiazole + 4-amino-5-hydroxymethyl-2-methylpyrimidine + H(+) [RHEA:17509]
Other members. Genes: BV394_14495 (A0A1U7DLB5)
